Biosynthesis of various plant secondary metabolites - Leucobacter triazinivorans
KEGG pathway ltr00999
Organism: Leucobacter triazinivorans (Prokaryotes > Bacteria > Actinomycetota > Leucobacter)
Derived from the reference map by orthology, which does not show that the pathway is active here.
Class: Metabolism > Biosynthesis of other secondary metabolites

[Reactions]
* L-Methionine => S-Adenosyl-L-methionine. Orthophosphate + Diphosphate + S-Adenosyl-L-methionine <=> ATP + L-Methionine + H2O (R00177, EC 2.5.1.6). Catalysed by S-adenosylmethionine synthetase: EVS81_14810.
* cis-beta-D-Glucosyl-2-hydroxycinnamate => cis-2-Hydroxycinnamate. cis-beta-D-Glucosyl-2-hydroxycinnamate + H2O <=> cis-2-Hydroxycinnamate + D-Glucose (R04998, EC 3.2.1.21). Catalysed by beta-glucosidase: EVS81_09880.
